Pathway: Arginine and proline metabolism - Gymnogyps californianus (California condor)
KEGG pathway gcl00330
Organism: Gymnogyps californianus (California condor) (Eukaryotes > Animals > Birds > Accipitriformes)
The steps and any description are KEGG's general ones. This genome's genes are matched to them by orthology.
Class: Metabolism > Amino acid metabolism

[Proline metabolism (module M00972, complete in this genome)]
(1) L-Ornithine <=> L-Glutamate 5-semialdehyde. L-Ornithine + 2-Oxoglutarate <=> L-Glutamate 5-semialdehyde + L-Glutamate (R00667, EC 2.6.1.13). Catalysed by ornithine--oxo-acid transaminase: OAT (127017621).
(2) L-Glutamate 5-semialdehyde <=> (S)-1-Pyrroline-5-carboxylate. L-Glutamate 5-semialdehyde <=> (S)-1-Pyrroline-5-carboxylate + H2O (R03314). Non-enzymatic.
(3) (S)-1-Pyrroline-5-carboxylate <=> L-Proline. L-Proline + NAD+ <=> (S)-1-Pyrroline-5-carboxylate + NADH + H+ (R01248, EC 1.5.1.2). Catalysed by pyrroline-5-carboxylate reductase: PYCR1 (127024130), PYCR3 (127029929). Alternatively: L-Proline + NADP+ <=> (S)-1-Pyrroline-5-carboxylate + NADPH + H+ (R01251, EC 1.5.1.2). Catalysed by pyrroline-5-carboxylate reductase: PYCR1, PYCR3.
(4) L-Proline => (S)-1-Pyrroline-5-carboxylate. L-Proline + Quinone <=> (S)-1-Pyrroline-5-carboxylate + Hydroquinone (R01253, EC 1.5.5.2). Catalysed by proline dehydrogenase: 127022997.

[Creatine pathway (module M00047, complete in this genome)]
(1) L-Arginine <=> Guanidinoacetate. L-Arginine + Glycine <=> L-Ornithine + Guanidinoacetate (R00565, EC 2.1.4.1). Catalysed by glycine amidinotransferase: GATM (127020591).
(2) Guanidinoacetate => Creatine. S-Adenosyl-L-methionine + Guanidinoacetate <=> S-Adenosyl-L-homocysteine + Creatine (R01883, EC 2.1.1.2). Catalysed by guanidinoacetate N-methyltransferase: GAMT (127025550).
(3) Creatine => Phosphocreatine. ATP + Creatine <=> ADP + Phosphocreatine (R01881, EC 2.7.3.2). Catalysed by creatine kinase: CKB (127016559), CKMT1A (127020618), CKMT2 (127027138), 127028487.
(4) Phosphocreatine => Creatinine. Phosphocreatine <=> Creatinine + Orthophosphate (R07420). Non-enzymatic.

[Proline biosynthesis, glutamate => proline (module M00015, complete in this genome)]
(1) L-Glutamate => L-Glutamyl 5-phosphate. ATP + L-Glutamate <=> ADP + L-Glutamyl 5-phosphate (R00239, EC 2.7.2.11). Catalysed by delta-1-pyrroline-5-carboxylate synthetase: ALDH18A1 (127017817).
(2) L-Glutamyl 5-phosphate => L-Glutamate 5-semialdehyde. L-Glutamate 5-semialdehyde + Orthophosphate + NADP+ <=> L-Glutamyl 5-phosphate + NADPH + H+ (R03313, EC 1.2.1.41). Catalysed by delta-1-pyrroline-5-carboxylate synthetase: ALDH18A1.
(3) L-Glutamate 5-semialdehyde <=> (S)-1-Pyrroline-5-carboxylate. L-Glutamate 5-semialdehyde <=> (S)-1-Pyrroline-5-carboxylate + H2O (R03314). Non-enzymatic.
(4) (S)-1-Pyrroline-5-carboxylate <=> L-Proline. Reaction R01251 (PYCR1, PYCR3), as in step 3 of module M00972.

[Polyamine biosynthesis, arginine => ornithine => putrescine (module M00134, complete in this genome)]
(1) L-Arginine => L-Ornithine. L-Arginine + H2O <=> L-Ornithine + Urea (R00551, EC 3.5.3.1). Catalysed by arginase: ARG2 (127016642).
(2) L-Ornithine => Putrescine. L-Ornithine <=> Putrescine + CO2 (R00670, EC 4.1.1.17). Catalysed by ornithine decarboxylase: ODC1 (127014764).

[GABA biosynthesis, eukaryotes, putrescine => GABA (module M00135, complete in this genome)]
(1) Putrescine => N-Acetylputrescine. Reaction R01156. No gene is listed for this step.
(2) N-Acetylputrescine => N4-Acetylaminobutanal. N-Acetylputrescine + H2O + Oxygen <=> N4-Acetylaminobutanal + Ammonia + Hydrogen peroxide (R04025, EC 1.4.3.4). Catalysed by monoamine oxidase: 127012819, 127013123.
(3) N4-Acetylaminobutanal => 4-Acetamidobutanoate. N4-Acetylaminobutanal + NAD+ + H2O <=> 4-Acetamidobutanoate + NADH + H+ (R05050, EC 1.2.1.3). Catalysed by aldehyde dehydrogenase (NAD+): ALDH2 (127022745), 127024301, 127024302; aldehyde dehydrogenase family 9 member A1: ALDH9A1 (127018915); aldehyde dehydrogenase family 7 member A1: ALDH7A1 (127027362).
(4) 4-Acetamidobutanoate => 4-Aminobutanoate. Reaction R01987. No gene is listed for this step.

[Polyamine biosynthesis, arginine => agmatine => putrescine => spermidine (module M00133, partly present)]
(1) L-Arginine => Agmatine. L-Arginine <=> Agmatine + CO2 (R00566, EC 4.1.1.19). Catalysed by arginine decarboxylase: AZIN2 (127024973).
(2) Agmatine => Putrescine. Reaction R01157. No gene is listed for this step.
(3) New starting compound: S-Adenosyl-L-methionine => S-Adenosylmethioninamine. S-Adenosyl-L-methionine + H+ <=> S-Adenosylmethioninamine + CO2 (R00178, EC 4.1.1.50). Catalysed by S-adenosylmethionine decarboxylase: AMD1 (127014733).
(4) S-Adenosylmethioninamine + Putrescine => Spermidine. S-Adenosylmethioninamine + Putrescine <=> 5'-Methylthioadenosine + Spermidine (R01920, EC 2.5.1.16). Catalysed by spermidine synthase: SRM (127024786).

[Further reactions]
  L-Glutamate 5-semialdehyde => L-Glutamate. L-Glutamate 5-semialdehyde + NADP+ + H2O <=> L-Glutamate + NADPH + H+ (R13148, EC 1.2.1.88). Catalysed by 1-pyrroline-5-carboxylate dehydrogenase: ALDH4A1 (127024641).
  L-Arginine => N(omega)-Hydroxyarginine. L-Arginine + Oxygen + NADPH + H+ <=> N(omega)-Hydroxyarginine + NADP+ + H2O (R00558, EC 1.14.13.39). Catalysed by nitric-oxide synthase, brain: NOS1 (127022735); nitric-oxide synthase, inducible: NOS2 (127024263).
  N(omega)-Hydroxyarginine => Nitric oxide. NADPH + 2 N(omega)-Hydroxyarginine + 2 Oxygen + H+ <=> NADP+ + 2 Nitric oxide + 2 L-Citrulline + 2 H2O (R00111, EC 1.14.13.39). Catalysed by nitric-oxide synthase, brain: NOS1; nitric-oxide synthase, inducible: NOS2.
  4-Guanidinobutanoate <=> 4-Aminobutanoate. 4-Guanidinobutanoate + H2O <=> 4-Aminobutanoate + Urea (R01990, EC 3.5.3.7). Catalysed by taurocyamine/4-guanidinobutanoate/3-guanidinopropanoate hydrolase: AGMAT (127024859).
  4-Aminobutanoate => 4-Guanidinobutanoate. L-Arginine + 4-Aminobutanoate <=> L-Ornithine + 4-Guanidinobutanoate (R01989, EC 2.1.4.1). Catalysed by glycine amidinotransferase: GATM.
  4-Aminobutanoate => Homocarnosine. Homocarnosine + H2O <=> 4-Aminobutanoate + L-Histidine (R01992, EC 3.4.13.18, 3.4.13.20). Catalysed by beta-Ala-His dipeptidase: CNDP1 (127013188); cytosolic nonspecific dipeptidase: CNDP2 (127012998).
  4-Aminobutyraldehyde => 4-Aminobutanoate. 4-Aminobutyraldehyde + NADP+ + H2O <=> 4-Aminobutanoate + NADPH + H+ (R01986, EC 1.2.1.3). Catalysed by aldehyde dehydrogenase (NAD+): ALDH2, 127024301, 127024302; aldehyde dehydrogenase family 9 member A1: ALDH9A1; aldehyde dehydrogenase family 7 member A1: ALDH7A1.
  4-Aminobutyraldehyde => 4-Aminobutanoate. 4-Aminobutyraldehyde + NAD+ + H2O <=> 4-Aminobutanoate + NADH + H+ (R02549, EC 1.2.1.3). Catalysed by aldehyde dehydrogenase (NAD+): ALDH2, 127024301, 127024302; aldehyde dehydrogenase family 9 member A1: ALDH9A1; aldehyde dehydrogenase family 7 member A1: ALDH7A1.
  Putrescine => N-Acetylputrescine. Acetyl-CoA + Putrescine <=> CoA + N-Acetylputrescine (R01154, EC 2.3.1.57). Catalysed by diamine N-acetyltransferase: SAT1 (127015563).
  S-Adenosylmethioninamine + Spermidine => Spermine. S-Adenosylmethioninamine + Spermidine <=> 5'-Methylthioadenosine + Spermine (R02869, EC 2.5.1.22). Catalysed by spermine synthase: SMS (127020292).
  Spermine => Spermidine. Spermine + Oxygen + H2O <=> Spermidine + 3-Aminopropanal + Hydrogen peroxide (R09076, EC 1.5.3.16). Catalysed by spermine oxidase: SMOX (127015617).
  L-Glutamate 5-semialdehyde => L-Glutamate. L-Glutamate 5-semialdehyde + NAD+ + H2O <=> L-Glutamate + NADH + H+ (R00245, EC 1.2.1.88). Catalysed by 1-pyrroline-5-carboxylate dehydrogenase: ALDH4A1.
  (S)-1-Pyrroline-5-carboxylate => L-Glutamate. (S)-1-Pyrroline-5-carboxylate + NAD+ + 2 H2O <=> L-Glutamate + NADH + H+ (R00707, EC 1.2.1.88). Catalysed by 1-pyrroline-5-carboxylate dehydrogenase: ALDH4A1.
  L-Proline => Hydroxyproline. L-Proline + 2-Oxoglutarate + Oxygen <=> Hydroxyproline + Succinate + CO2 (R01252, EC 1.14.11.2). Catalysed by prolyl 4-hydroxylase: P4HA1 (127017686), P4HA2 (127022035), P4HA3 (127022532).
  L-1-Pyrroline-3-hydroxy-5-carboxylate => Hydroxyproline. Hydroxyproline + NAD+ <=> L-1-Pyrroline-3-hydroxy-5-carboxylate + NADH + H+ (R03291, EC 1.5.1.2). Catalysed by pyrroline-5-carboxylate reductase: PYCR1, PYCR3.
  L-1-Pyrroline-3-hydroxy-5-carboxylate => Hydroxyproline. Hydroxyproline + NADP+ <=> L-1-Pyrroline-3-hydroxy-5-carboxylate + NADPH + H+ (R03293, EC 1.5.1.2). Catalysed by pyrroline-5-carboxylate reductase: PYCR1, PYCR3.
  L-4-Hydroxyglutamate semialdehyde => L-erythro-4-Hydroxyglutamate. L-erythro-4-Hydroxyglutamate + NADH + H+ <=> L-4-Hydroxyglutamate semialdehyde + NAD+ + H2O (R05051, EC 1.2.1.88). Catalysed by 1-pyrroline-5-carboxylate dehydrogenase: ALDH4A1.
  L-erythro-4-Hydroxyglutamate => (4R)-4-Hydroxy-2-oxoglutarate. L-erythro-4-Hydroxyglutamate + 2-Oxoglutarate <=> (4R)-4-Hydroxy-2-oxoglutarate + L-Glutamate (R05052, EC 2.6.1.1). Catalysed by aspartate aminotransferase, cytoplasmic: GOT1 (127017669); aspartate aminotransferase, mitochondrial: GOT2 (127021164).
  L-1-Pyrroline-3-hydroxy-5-carboxylate => L-erythro-4-Hydroxyglutamate. L-1-Pyrroline-3-hydroxy-5-carboxylate + NAD+ + 2 H2O <=> L-erythro-4-Hydroxyglutamate + NADH + H+ (R04444, EC 1.2.1.88). Catalysed by 1-pyrroline-5-carboxylate dehydrogenase: ALDH4A1.
  L-1-Pyrroline-3-hydroxy-5-carboxylate => L-erythro-4-Hydroxyglutamate. L-1-Pyrroline-3-hydroxy-5-carboxylate + NADP+ + 2 H2O <=> L-erythro-4-Hydroxyglutamate + NADPH + H+ (R04445, EC 1.2.1.88). Catalysed by 1-pyrroline-5-carboxylate dehydrogenase: ALDH4A1.
  D-Proline => 1-Pyrroline-2-carboxylate. D-Proline + Oxygen <=> 1-Pyrroline-2-carboxylate + Hydrogen peroxide (R02894, EC 1.4.3.3). Catalysed by D-amino-acid oxidase: DAO (127022949).
  Peptide => L-Proline. Peptide + H2O <=> L-Proline + Peptide (R00135, EC 3.4.11.5). Catalysed by cytosol aminopeptidase: LAP3 (127015683).
  trans-3-Hydroxy-L-proline => 1-Pyrroline-2-carboxylate. trans-3-Hydroxy-L-proline <=> 1-Pyrroline-2-carboxylate + H2O (R04374, EC 4.2.1.77). Catalysed by trans-L-3-hydroxyproline dehydratase: L3HYPDH (127016613).

[Modules complete in this genome]
  Polyamine biosynthesis, arginine => ornithine => putrescine (M00134)
  GABA biosynthesis, eukaryotes, putrescine => GABA (M00135)
  Creatine pathway (M00047)
  Proline biosynthesis, glutamate => proline (M00015)
  Proline degradation, proline => glutamate (M00970)
  Proline metabolism (M00972)
